A KEGG organism pathway
Organism: Burkholderia dolosa (Prokaryotes > Bacteria > Betaproteobacteria > Burkholderia)
Derived from the reference map by orthology, which does not show that the pathway is active here.

Reaction sequence 1:
Step 1: alpha-D-Glucose => alpha-D-Glucose 6-phosphate. ATP + alpha-D-Glucose <=> ADP + alpha-D-Glucose 6-phosphate (R01786, EC 2.7.1.2). Catalysed by glucokinase: glk (AK34_2216).
Step 2: alpha-D-Glucose 6-phosphate <=> D-Fructose 6-phosphate (R13199, EC 5.3.1.9). Catalysed by glucose-6-phosphate isomerase: AK34_1207.
Step 3: D-Fructose 6-phosphate => D-Fructose 1,6-bisphosphate. ATP + D-Fructose 6-phosphate <=> ADP + D-Fructose 1,6-bisphosphate (R00756, EC 2.7.1.11). Catalysed by 6-phosphofructokinase 2: AK34_5107.
Step 4: D-Fructose 1,6-bisphosphate <=> Glycerone phosphate + D-Glyceraldehyde 3-phosphate (R01068, EC 4.1.2.13). Catalysed by fructose-bisphosphate aldolase, class II: fba (AK34_464).
Step 5: Glycerone phosphate <=> D-Glyceraldehyde 3-phosphate. D-Glyceraldehyde 3-phosphate <=> Glycerone phosphate (R01015, EC 5.3.1.1). Catalysed by triosephosphate isomerase (TIM): tpiA (AK34_858).
Step 6: D-Glyceraldehyde 3-phosphate <=> 3-Phospho-D-glyceroyl phosphate. D-Glyceraldehyde 3-phosphate + Orthophosphate + NAD+ <=> 3-Phospho-D-glyceroyl phosphate + NADH + H+ (R01061, EC 1.2.1.12). Catalysed by glyceraldehyde 3-phosphate dehydrogenase (phosphorylating): gap (AK34_2507).
Step 7: 3-Phospho-D-glyceroyl phosphate <=> 3-Phospho-D-glycerate. ATP + 3-Phospho-D-glycerate <=> ADP + 3-Phospho-D-glyceroyl phosphate (R01512, EC 2.7.2.3). Catalysed by phosphoglycerate kinase: AK34_462.
Step 8: 3-Phospho-D-glycerate <=> 2-Phospho-D-glycerate. 2-Phospho-D-glycerate <=> 3-Phospho-D-glycerate (R01518, EC 5.4.2.11). Catalysed by 2,3-bisphosphoglycerate-dependent phosphoglycerate mutase: gpmA (AK34_246); 2,3-bisphosphoglycerate-dependent phosphoglycerate mutase: AK34_2464.
Step 9: 2-Phospho-D-glycerate <=> Phosphoenolpyruvate. 2-Phospho-D-glycerate <=> Phosphoenolpyruvate + H2O (R00658, EC 4.2.1.11). Catalysed by enolase 1/2/3: eno (AK34_1000).
Step 10: Phosphoenolpyruvate => Pyruvate. ATP + Pyruvate <=> ADP + Phosphoenolpyruvate (R00200, EC 2.7.1.40). Catalysed by pyruvate kinase: pyk (AK34_463).

Reaction sequence 2:
Step 1: Oxaloacetate => Phosphoenolpyruvate. GTP + Oxaloacetate <=> GDP + Phosphoenolpyruvate + CO2 (R00431, EC 4.1.1.32). Catalysed by phosphoenolpyruvate carboxykinase (GTP): AK34_3935. Alternatively: ITP + Oxaloacetate <=> IDP + Phosphoenolpyruvate + CO2 (R00726, EC 4.1.1.32). Catalysed by phosphoenolpyruvate carboxykinase (GTP): AK34_3935.
Step 2: Phosphoenolpyruvate <=> 2-Phospho-D-glycerate. Reaction R00658 (eno), as in step 9 of reaction sequence 1.
Step 3: 2-Phospho-D-glycerate <=> 3-Phospho-D-glycerate. Reaction R01518 (gpmA, AK34_2464), as in step 8 of reaction sequence 1.
Step 4: 3-Phospho-D-glycerate <=> 3-Phospho-D-glyceroyl phosphate. Reaction R01512 (AK34_462), as in step 7 of reaction sequence 1.
Step 5: 3-Phospho-D-glyceroyl phosphate <=> D-Glyceraldehyde 3-phosphate. Reaction R01061 (gap), as in step 6 of reaction sequence 1.
Step 6: D-Glyceraldehyde 3-phosphate <=> Glycerone phosphate. Reaction R01015 (tpiA), as in step 5 of reaction sequence 1.
Step 7: Glycerone phosphate + D-Glyceraldehyde 3-phosphate <=> D-Fructose 1,6-bisphosphate. Reaction R01068 (fba), as in step 4 of reaction sequence 1.
Step 8: D-Fructose 1,6-bisphosphate => D-Fructose 6-phosphate. D-Fructose 1,6-bisphosphate + H2O <=> D-Fructose 6-phosphate + Orthophosphate (R00762, EC 3.1.3.11). Catalysed by fructose-1,6-bisphosphatase I: AK34_2161.

Reaction sequence 3:
Step 1: Pyruvate + Thiamin diphosphate => 2-(alpha-Hydroxyethyl)thiamine diphosphate. Pyruvate + Thiamin diphosphate <=> 2-(alpha-Hydroxyethyl)thiamine diphosphate + CO2 (R00014, EC 1.2.4.1). Catalysed by pyruvate dehydrogenase E1 component: aceE (AK34_970).
Step 2: 2-(alpha-Hydroxyethyl)thiamine diphosphate + Enzyme N6-(lipoyl)lysine <=> [Dihydrolipoyllysine-residue acetyltransferase] S-acetyldihydrolipoyllysine + Thiamin diphosphate (R03270, EC 1.2.4.1). Catalysed by pyruvate dehydrogenase E1 component: aceE.
Step 3: [Dihydrolipoyllysine-residue acetyltransferase] S-acetyldihydrolipoyllysine <=> Acetyl-CoA + Enzyme N6-(dihydrolipoyl)lysine. Acetyl-CoA + Enzyme N6-(dihydrolipoyl)lysine <=> CoA + [Dihydrolipoyllysine-residue acetyltransferase] S-acetyldihydrolipoyllysine (R02569, EC 2.3.1.12). Catalysed by pyruvate dehydrogenase E2 component (dihydrolipoyllysine-residue acetyltransferase): AK34_1287, aceF (AK34_971).
* Alternative to steps 1-3: Pyruvate => Acetyl-CoA. Pyruvate + CoA + NAD+ <=> Acetyl-CoA + CO2 + NADH + H+ (R00209, EC 1.2.1.104). Catalysed by pyruvate dehydrogenase E1 component: aceE; dihydrolipoyl dehydrogenase: lpdA (AK34_1660), lpdA (AK34_972); pyruvate dehydrogenase E2 component (dihydrolipoyllysine-residue acetyltransferase): AK34_1287, aceF.
Step 4: Enzyme N6-(dihydrolipoyl)lysine <=> Enzyme N6-(lipoyl)lysine. Enzyme N6-(dihydrolipoyl)lysine + NAD+ <=> Enzyme N6-(lipoyl)lysine + NADH + H+ (R07618, EC 1.8.1.4). Catalysed by dihydrolipoyl dehydrogenase: lpdA.

Further reactions:
* alpha-D-Glucose <=> beta-D-Glucose (R01602, EC 5.1.3.3). Catalysed by aldose 1-epimerase: AK34_2520, AK34_5074, AK34_5285.
* beta-D-Glucose => beta-D-Glucose 6-phosphate. ATP + beta-D-Glucose <=> ADP + beta-D-Glucose 6-phosphate (R01600, EC 2.7.1.2). Catalysed by glucokinase: glk.
* alpha-D-Glucose 6-phosphate <=> beta-D-Glucose 6-phosphate (R02739, EC 5.3.1.9). Catalysed by glucose-6-phosphate isomerase: AK34_1207.
* alpha-D-Glucose 6-phosphate <=> beta-D-Fructose 6-phosphate (R02740, EC 5.3.1.9). Catalysed by glucose-6-phosphate isomerase: AK34_1207.
* D-Glyceraldehyde 3-phosphate => 3-Phospho-D-glycerate. D-Glyceraldehyde 3-phosphate + NADP+ + H2O <=> 3-Phospho-D-glycerate + NADPH + H+ (R01058, EC 1.2.1.9). Catalysed by glyceraldehyde-3-phosphate dehydrogenase (NADP+): AK34_4884.
* Pyruvate <=> Phosphoenolpyruvate. ATP + Pyruvate + H2O <=> AMP + Phosphoenolpyruvate + Orthophosphate (R00199, EC 2.7.9.2). Catalysed by pyruvate, water dikinase: ppsA (AK34_1104).
* Acetate => Acetyl-CoA. ATP + Acetate + CoA <=> AMP + Diphosphate + Acetyl-CoA (R00235, EC 6.2.1.1). Catalysed by acetyl-CoA synthetase: AK34_1850, AK34_3563, AK34_5313, acs (AK34_5434), acs (AK34_925).
* Acetaldehyde <=> Acetate. Acetaldehyde + NAD+ + H2O <=> Acetate + NADH + H+ (R00710, EC 1.2.1.3). Catalysed by aldehyde dehydrogenase (NAD+): AK34_4380, AK34_5724, AK34_666.
* Acetaldehyde <=> Acetate. Acetaldehyde + NADP+ + H2O <=> Acetate + NADPH + H+ (R00711, EC 1.2.1.-). Catalysed by aldehyde dehydrogenase: acoD (AK34_2952).
* Ethanol <=> Acetaldehyde. Ethanol + NADP+ <=> Acetaldehyde + NADPH + H+ (R00746, EC 1.1.1.2). Catalysed by alcohol dehydrogenase (NADP+): AK34_3144.
* Ethanol <=> Acetaldehyde. Ethanol + NAD+ <=> Acetaldehyde + NADH + H+ (R00754, EC 1.1.1.1). Catalysed by S-(hydroxymethyl)glutathione dehydrogenase / alcohol dehydrogenase: AK34_485; alcohol dehydrogenase, propanol-preferring: AK34_1822, AK34_5128.
* D-Glucose 1-phosphate <=> alpha-D-Glucose 6-phosphate (R00959, EC 5.4.2.2). Catalysed by phosphomannomutase / phosphoglucomutase: AK34_2275.
* Ethanol <=> Acetaldehyde. Ethanol + 2 Ferricytochrome c <=> 2 Ferrocytochrome c + Acetaldehyde + 2 H+ (R05198, EC 1.1.2.8). Catalysed by alcohol dehydrogenase (cytochrome c): AK34_5438.

This pathway is Glycolysis / Gluconeogenesis - Burkholderia dolosa.
KEGG pathway bdl00010
Class: Metabolism > Carbohydrate metabolism

Glycolysis is the process of converting glucose into pyruvate and generating small amounts of ATP (energy) and NADH (reducing power). It is a central pathway that produces important precursor metabolites: six-carbon compounds of glucose-6P and fructose-6P and three-carbon compounds of glycerone-P, glyceraldehyde-3P, glycerate-3P, phosphoenolpyruvate, and pyruvate. Acetyl-CoA, another important precursor metabolite, is produced by oxidative decarboxylation of pyruvate. When the enzyme genes of this pathway are examined in completely sequenced genomes, the reaction steps of three-carbon compounds from glycerone-P to pyruvate form a conserved core module, which is found in almost all organisms and which sometimes contains operon structures in bacterial genomes. Gluconeogenesis is a synthesis pathway of glucose from noncarbohydrate precursors. It is essentially a reversal of glycolysis with minor variations of alternative paths.

Modules complete in this genome:
* Glycolysis, core module involving three-carbon compounds (M00002)
* Gluconeogenesis, oxaloacetate => fructose-6P (M00003)
* Glycolysis (Embden-Meyerhof pathway), glucose => pyruvate (M00001)
* Pyruvate oxidation, pyruvate => acetyl-CoA (M00307)
